Organism: Pseudogulbenkiania ferrooxidans 2002. Proteins placed by automatic annotation (unreviewed entries).

Sub-pathway: (S)-malate from isocitrate
Step 2 of 2: malate synthase (EC 2.3.3.9). Genes: glcB (FuraDRAFT_1225, B9Z1J0)
  glyoxylate + acetyl-CoA + H2O = (S)-malate + CoA + H(+) [RHEA:18181]

Pathway: glyoxylate cycle (carbohydrate metabolism) in Pseudogulbenkiania ferrooxidans 2002.
